Zebrafish-GEM: Transport reactions (part 22 of 23)
Organism: Danio rerio
3972 reactions and 510 genes.

3666. transport of biotin (cytosol to extracellular) (MAR07666)
   biotin [extracellular] + H+ [extracellular] => biotin [cytosol] + H+ [cytosol]
   Genes: slc16a1a or slc16a1b

3667. transport of biotin (cytosol to nucleus) (MAR07665)
   biotin [cytosol] <=> biotin [nucleus]

3668. Biotin Transport via Sodium Symport (MAR09609)
   biotin [extracellular] + 2 Na+ [extracellular] => biotin [cytosol] + 2 Na+ [cytosol]
   Genes: slc5a6a
   Evidence: PMID 10329687, 10334869, 12646417, 15561972, 9516450

3669. transport of Ca2+ (cytosol to extracellular), PMCA (MAR00119), EC 7.2.2.10
   ATP [cytosol] + Ca2+ [cytosol] + H2O [cytosol] => ADP [cytosol] + Ca2+ [extracellular] + H+ [cytosol] + Pi [cytosol]
   Genes: atp2b4 or atp2b3b or atp2b1a or atp2b2
   Evidence: PMID 691040, 8396145

3670. Na+/Ca2+-NH4+ Antiport (MAR01529)
   Ca2+ [extracellular] + 4 Na+ [cytosol] + NH4+ [extracellular] <=> Ca2+ [cytosol] + 4 Na+ [extracellular] + NH4+ [cytosol]
   Genes: slc24a1 or slc24a2b [slc24a2]
   Evidence: PMID 10484410, 10662833, 11294880, 12379639, 14770312, 9478004

3671. transport of Ca2+ and Na+ (cytosol to extracellular) (MAR07630)
   Ca2+ [cytosol] + 3 Na+ [extracellular] => Ca2+ [extracellular] + 3 Na+ [cytosol]
   Genes: slc8a3 or slc8a2b or slc8a1a

3672. Transport of Homocarnosine (MAR10371)
   Ca2+ [cytosol] + H+ [extracellular] + homocarnosine [cytosol] <=> Ca2+ [extracellular] + H+ [cytosol] + homocarnosine [extracellular]
   Evidence: PMID 24514908

3673. Calcium (Ca+2) Transport via Ion Channels (Extracellular to Cytosol) (MAR11311)
   Ca2+ [extracellular] <=> Ca2+ [cytosol]
   Genes: cacna1g or cacna1sa or cacna1sb or cacna1ia or cacna1fb or trpv6 or cacna1aa or cacna1ba or cacna1c or cacna1da or orai2 or cacna1ha or cacna1eb or orai1a
   Evidence: PMID 21749716, 21746798, 16921383, 17442569, 11097838, 19261737, 29258289

3674. transport of Ca2+ and K+ (cytosol to extracellular) (MAR07631)
   Ca2+ [cytosol] + K+ [cytosol] + 4 Na+ [extracellular] => Ca2+ [extracellular] + K+ [extracellular] + 4 Na+ [cytosol]
   Genes: slc24a1 or slc24a4a or slc24a4b or slc24a2b [slc24a2] or slc24a3 or slc24a5

3675. transport of Ca2+ and Na+ (cytosol to extracellular) (MAR07632)
   Ca2+ [cytosol] + 4 Na+ [extracellular] + NH3 [cytosol] => Ca2+ [extracellular] + 4 Na+ [cytosol] + NH3 [extracellular]
   Genes: slc24a1 or slc24a2b [slc24a2]

3676. transport of Li+ (cytosol to extracellular) (MAR09580)
   Ca2+ [cytosol] + 4 Li+ [extracellular] => Ca2+ [extracellular] + 4 Li+ [cytosol]
   Genes: slc8b1

3677. transport of Ca2+ (cytosol to endoplasmic reticulum), SERCA (MAR20212), EC 7.2.2.10
   ATP [cytosol] + 2 Ca2+ [cytosol] + H2O [cytosol] => ADP [cytosol] + 2 Ca2+ [endoplasmic reticulum] + H+ [cytosol] + Pi [cytosol]
   Genes: atp2a1 or atp2a2b or atp2a3
   Evidence: PMID 15189143, 7876199

3678. transport of Ca2+ (endoplasmic reticulum to cytosol) (MAR20215)
   Ca2+ [endoplasmic reticulum] => Ca2+ [cytosol]
   Genes: itpr1b or itpr2 or itpr3 or ryr1a or ryr2a or ryr3 or tmco1
   Evidence: PMID 25555684, 27212239

3679. transport of Ca2+ (cytosol to Golgi apparatus), SERCA (MAR20213), EC 7.2.2.10
   ATP [cytosol] + 2 Ca2+ [cytosol] + H2O [cytosol] => ADP [cytosol] + 2 Ca2+ [Golgi apparatus] + H+ [cytosol] + Pi [cytosol]
   Genes: atp2a1 or atp2a2b or atp2a3
   Evidence: PMID 15590060, 20439740

3680. transport of Ca2+ (Golgi apparatus to cytosol) (MAR20216)
   Ca2+ [Golgi apparatus] => Ca2+ [cytosol]
   Genes: itpr1b or itpr2 or itpr3 or ryr1a or ryr2a or ryr3
   Evidence: PMID 9736609, 20439740

3681. transport of Ca2+ (cytosol to Golgi apparatus), SPCA (MAR20214), EC 7.2.2.10
   ATP [cytosol] + Ca2+ [cytosol] + H2O [cytosol] => ADP [cytosol] + Ca2+ [Golgi apparatus] + H+ [cytosol] + Pi [cytosol]
   Genes: atp2c1
   Evidence: PMID 15590060, 15831496, 20439740

3682. Cholesterol Intracellular Transport (MAR00123)
   cholesterol [endoplasmic reticulum] <=> cholesterol [mitochondria]
   Evidence: PMID 12370263, 12770731

3683. transport of cholesterol (cytosol to mitochondria) (MAR01915)
   cholesterol [cytosol] <=> cholesterol [mitochondria]

3684. transport of cholesterol (lysosome to mitochondria) (MAR05046)
   cholesterol [lysosome] <=> cholesterol [mitochondria]
   Genes: stard3

3685. transport of glycerol (cytosol to extracellular) (MAR00444)
   glycerol [cytosol] <=> glycerol [extracellular]
   Genes: aqp7 or aqp3a or aqp3b
   Evidence: PMID 9124577

3686. Water And Glycerol Transport by Aqp (MAR09890)
   glycerol [extracellular] + H2O [extracellular] <=> glycerol [cytosol] + H2O [cytosol]
   Genes: aqp9b or aqp10b or aqp7 or aqp3a or aqp3b

3687. transport of glycerol (cytosol to mitochondria) (MAR00446)
   glycerol [cytosol] <=> glycerol [mitochondria]
   Evidence: PMID 9124577

3688. transport of PE-LD pool (cytosol to extracellular) (MAR00469)
   ATP [cytosol] + H2O [cytosol] + PE-LD pool [cytosol] => ADP [cytosol] + H+ [cytosol] + PE-LD pool [extracellular] + Pi [cytosol]
   Evidence: PMID 12663868, 16622704, 17404808

3689. Phosphatidylethanolamine Flippase (MAR01594), EC 7.6.2.1
   ATP [cytosol] + H2O [cytosol] + PE-LD pool [extracellular] => ADP [cytosol] + H+ [cytosol] + PE-LD pool [cytosol] + Pi [cytosol]
   Genes: abcb4 or atp8a1 or atp10a
   Evidence: PMID 10198212, 10856717, 11353404

3690. Phosphatidylethanolamine Flippase (MAR01596), EC 7.6.2.1
   ATP [cytosol] + H2O [cytosol] + PE-LD pool [cytosol] => ADP [cytosol] + H+ [cytosol] + PE-LD pool [mitochondria] + Pi [cytosol]
   Genes: atp8a1 or atp10a
   Evidence: PMID 10198212, 10856717, 11353404

3691. transport of PE-LD pool (cytosol to mitochondria) (MAR08528)
   PE-LD pool [cytosol] <=> PE-LD pool [mitochondria]

3692. Phosphatidylethanolamine Transport (MAR01601), EC 2.3.1.12
   PE-LD pool [extracellular] <=> PE-LD pool [cytosol]
   Evidence: PMID 11591435, 12814641, 15599942, 1679347, 7487879, 8188243

3693. transport of PE-LD pool (cytosol to Golgi apparatus) (MAR08527)
   PE-LD pool [cytosol] <=> PE-LD pool [Golgi apparatus]

3694. Transport of Iron (Fe2+), Mitochondrial (MAR01046)
   Fe2+ [cytosol] + H+ [inner mitochondria] => Fe2+ [mitochondria] + H+ [mitochondria]
   Evidence: PMID 10383398, 12755454

3695. transport of leukotriene E4 (cytosol to nucleus) (MAR01089)
   leukotriene E4 [cytosol] <=> leukotriene E4 [nucleus]

3696. transport of leukotriene A4 (cytosol to nucleus) (MAR01094)
   leukotriene A4 [cytosol] <=> leukotriene A4 [nucleus]

3697. transport of leukotriene B4 (cytosol to peroxisome) (MAR01104)
   leukotriene B4 [cytosol] <=> leukotriene B4 [peroxisome]

3698. transport of leukotriene E4 (cytosol to peroxisome) (MAR01286)
   leukotriene E4 [cytosol] => leukotriene E4 [peroxisome]

3699. Transport of Thromboxane B2 (MAR01316)
   thromboxane B2 [cytosol] <=> thromboxane B2 [endoplasmic reticulum]

3700. transport of cholesterol (cytosol to endoplasmic reticulum) (MAR01530)
   cholesterol [cytosol] <=> cholesterol [endoplasmic reticulum]

3701. transport of cholesterol (cytosol to endoplasmic reticulum) (MAR01910)
   ATP [endoplasmic reticulum] + cholesterol [endoplasmic reticulum] + H2O [endoplasmic reticulum] => ADP [endoplasmic reticulum] + cholesterol [cytosol] + H+ [endoplasmic reticulum] + Pi [endoplasmic reticulum]
   Evidence: PMID 15209530

3702. transport of cholesterol (cytosol to extracellular) (MAR01911)
   ATP [cytosol] + cholesterol [cytosol] + H2O [cytosol] => ADP [cytosol] + cholesterol [extracellular] + H+ [cytosol] + Pi [cytosol]
   Genes: (abcg5 and abcg8) or abca1a or abca1b or abcg1
   Evidence: PMID 12663868, 16622704, 17404808

3703. transport of cholesterol (cytosol to Golgi apparatus) (MAR01916)
   cholesterol [cytosol] <=> cholesterol [Golgi apparatus]
   Genes: hdlbpa or npc1

3704. transport of cholesterol (cytosol to Golgi apparatus) (MAR08661)
   ATP [cytosol] + cholesterol [Golgi apparatus] + H2O [cytosol] => ADP [cytosol] + cholesterol [cytosol] + H+ [cytosol] + Pi [cytosol]
   Genes: abca1a or abca1b

3705. transport of cholesterol (cytosol to lysosome) (MAR01917)
   cholesterol [cytosol] <=> cholesterol [lysosome]
   Genes: hdlbpa or npc1

3706. transport of cholesterol (lysosome to endoplasmic reticulum) (MAR05045)
   cholesterol [lysosome] <=> cholesterol [endoplasmic reticulum]

3707. ATP-Binding Cassette (ABC) Tcdb:3.A.1.204.5 (MAR02221)
   ATP [endoplasmic reticulum] + cholesterol [endoplasmic reticulum] + H2O [endoplasmic reticulum] => ADP [endoplasmic reticulum] + cholesterol [extracellular] + H+ [endoplasmic reticulum] + Pi [endoplasmic reticulum]
   Genes: abcg5 and abcg8
   Evidence: PMID 15209530

3708. 3'-phosphoadenylyl-sulfate:cholesterol sulfotransferase (MAR01919), EC 2.8.2.2
   cholesterol + PAPS => cholesterol-sulfate + H+ + PAP  (cytosol)
   Genes: sult2st3 or sult1st5

3709. transport of cholesterol-sulfate (cytosol to endoplasmic reticulum) (MAR07949)
   cholesterol-sulfate [cytosol] <=> cholesterol-sulfate [endoplasmic reticulum]

3710. Transport of Cholesterol Sulfate, Extracellular Space, within Lipoproteins (MAR11888)
   cholesterol-sulfate [cytosol] => cholesterol-sulfate [extracellular]
   Evidence: PMID 10998465

3711. Transport of pristanoyl-CoA, Peroxisomal (MAR01647)
   pristanoyl-CoA [peroxisome] <=> pristanoyl-CoA [cytosol]

3712. Transport of Pristanoylcoa from Cytosol to Peroxisomes (MAR06775)
   ATP [cytosol] + H2O [cytosol] + pristanoyl-CoA [cytosol] => ADP [cytosol] + H+ [cytosol] + Pi [cytosol] + pristanoyl-CoA [peroxisome]
   Genes: abcd3a
   Evidence: PMID 11356164

3713. Phosphatidylserine Scramblase (MAR01657)
   PS-LD pool [cytosol] <=> PS-LD pool [Golgi apparatus]
   Evidence: PMID 10856717

3714. Phosphatidylserine Flippase (MAR01661)
   ATP [cytosol] + H2O [cytosol] + PS-LD pool [extracellular] => ADP [cytosol] + H+ [cytosol] + Pi [cytosol] + PS-LD pool [cytosol]
   Genes: atp8a1 or atp10a
   Evidence: PMID 10198212, 10856717, 11353404

3715. Phosphatidylserine Flippase (MAR01664)
   ATP [cytosol] + H2O [cytosol] + PS-LD pool [cytosol] => ADP [cytosol] + H+ [cytosol] + Pi [cytosol] + PS-LD pool [mitochondria]
   Genes: atp8a1 or atp10a
   Evidence: PMID 10198212, 10856717, 11353404

3716. Transport of Phosphatidylserine (MAR01669), EC 2.7.8.8
   PS-LD pool [extracellular] <=> PS-LD pool [cytosol]

3717. Phosphatidylserine Transport by ABCa1 (MAR09901)
   ATP [cytosol] + H2O [cytosol] + PS-LD pool [cytosol] => ADP [cytosol] + H+ [cytosol] + Pi [cytosol] + PS-LD pool [extracellular]
   Genes: abca1a or abca1b

3718. transport of 7alpha-hydroxycholest-4-en-3-one (cytosol to endoplasmic reticulum) (MAR01672)
   7alpha-hydroxycholest-4-en-3-one [cytosol] <=> 7alpha-hydroxycholest-4-en-3-one [endoplasmic reticulum]
   Evidence: PMID 12543708

3719. Active Transport (MAR02297)
   7alpha-hydroxycholest-4-en-3-one [endoplasmic reticulum] + ATP [endoplasmic reticulum] + H2O [endoplasmic reticulum] => 7alpha-hydroxycholest-4-en-3-one [cytosol] + ADP [endoplasmic reticulum] + H+ [endoplasmic reticulum] + Pi [endoplasmic reticulum]
   Evidence: PMID 12543708

3720. Transport of 7Alpha-Hydroxycholest-4-En-3-One, Active Transport (MAR11383)
   7alpha-hydroxycholest-4-en-3-one [cytosol] + ATP [cytosol] + H2O [cytosol] => 7alpha-hydroxycholest-4-en-3-one [extracellular] + ADP [cytosol] + H+ [cytosol] + Pi [cytosol]
   Genes: abcb11b or abcc3 or abcc12
   Evidence: PMID 19498215

3721. Transport of 7Alpha-Hydroxycholest-4-En-3-One, Sodium Symport (MAR11384)
   7alpha-hydroxycholest-4-en-3-one [cytosol] + Na+ [cytosol] <=> 7alpha-hydroxycholest-4-en-3-one [extracellular] + Na+ [extracellular]
   Genes: slc10a1
   Evidence: PMID 19498215

3722. Ribose Transport in via Proton Symporter (MAR01707)
   H+ [extracellular] + ribose [extracellular] => H+ [cytosol] + ribose [cytosol]
   Evidence: PMID 15234337

3723. transport of ribose (cytosol to extracellular) (MAR04958)
   ribose [cytosol] <=> ribose [extracellular]
   Evidence: PMID 15234337

3724. Thiamine Transport in via Proton Symport, Mitochondrial (MAR01791), EC 2.3.1.21
   H+ [inner mitochondria] + thiamin [cytosol] => H+ [mitochondria] + thiamin [mitochondria]
   Evidence: PMID 12014993

3725. Vitamin D3 Transport from Mitochondria (MAR01822)
   vitamin D3 [mitochondria] <=> vitamin D3 [cytosol]

3726. transport of vitamin D3 (cytosol to mitochondria) (MAR02116)
   H+ [inner mitochondria] + vitamin D3 [cytosol] => H+ [mitochondria] + vitamin D3 [mitochondria]

3727. transport of vitamin D3 (cytosol to extracellular) (MAR08015)
   vitamin D3 [cytosol] => vitamin D3 [extracellular]

3728. transport of calcitriol (cytosol to mitochondria) (MAR02127)
   calcitriol [cytosol] <=> calcitriol [mitochondria]

3729. calcitriol,adrenodoxin:oxygen oxidoreductase (24-hydroxylating) (MAR02141), EC 1.14.15.16
   calcitriol + H+ + NADPH + O2 => calcitetrol + H2O + NADP+  (mitochondria)
   Genes: cyp24a1

3730. transport of fructose (cytosol to extracellular) (MAR04321)
   fructose [cytosol] <=> fructose [extracellular]
   Genes: slc2a15a or slc2a15b or slc2a11a or slc2a8 or slc2a5 or slc2a2
   Evidence: PMID 12750891

3731. transport of fructose (cytosol to extracellular) (MAR08872)
   fructose [extracellular] + Na+ [extracellular] => fructose [cytosol] + Na+ [cytosol]
   Genes: slc5a9

3732. transport of 5-aminolevulinate (cytosol to mitochondria) (MAR04743)
   5-aminolevulinate [cytosol] <=> 5-aminolevulinate [mitochondria]

3733. transport of inositol (cytosol to endoplasmic reticulum) (MAR04860)
   inositol [cytosol] => inositol [endoplasmic reticulum]
   Evidence: PMID 10785372, 1313850, 1992775, 3085711, 7822436, 8240303

3734. transport of inositol (cytosol to extracellular) (MAR04861)
   inositol [cytosol] <=> inositol [extracellular]
   Genes: slc2a13b
   Evidence: PMID 10785372, 1313850, 1992775, 3085711, 7822436, 8240303

3735. transport of inositol (cytosol to extracellular) (MAR08911)
   inositol [extracellular] + Na+ [extracellular] => inositol [cytosol] + Na+ [cytosol]
   Genes: slc5a3b

3736. transport of inositol (cytosol to extracellular) (MAR08912)
   inositol [extracellular] + 2 Na+ [extracellular] => inositol [cytosol] + 2 Na+ [cytosol]
   Genes: slc5a11 or slc5a3b

3737. transport of inositol (cytosol to extracellular) (MAR09611)
   H+ [extracellular] + inositol [extracellular] => H+ [cytosol] + inositol [cytosol]
   Genes: slc2a13b

3738. transport of thymidine (cytosol to extracellular) (MAR04983)
   Na+ [extracellular] + thymidine [extracellular] => Na+ [cytosol] + thymidine [cytosol]
   Genes: slc28a1
   Evidence: PMID 12856181, 10772724

3739. transport of thymidine (cytosol to mitochondria) (MAR05033)
   thymidine [cytosol] <=> thymidine [mitochondria]
   Genes: slc29a1b
   Evidence: PMID 12838422, 12006583, 14747464, 16595656, 17187757, 17279066, 7479738

3740. transport of thymidine (cytosol to extracellular) (MAR05034)
   thymidine [cytosol] <=> thymidine [extracellular]
   Genes: slc29a1b or slc29a2
   Evidence: PMID 12838422, 12006583, 14747464, 16595656, 17187757, 17279066, 7479738

3741. transport of thymidine (cytosol to lysosome) (MAR07726)
   thymidine [cytosol] <=> thymidine [lysosome]
   Genes: slc29a3

3742. transport of nicotinate (cytosol to extracellular) (MAR04989)
   nicotinate [cytosol] <=> nicotinate [extracellular]
   Evidence: PMID 17928533

3743. Transport of Nicotinate (MAR07154)
   H+ [extracellular] + nicotinate [extracellular] => H+ [cytosol] + nicotinate [cytosol]
   Genes: slc22a13b
   Evidence: PMID 18411268, 15728713

3744. Nicotinate Transport by Smct1 (MAR09896)
   Na+ [extracellular] + nicotinate [extracellular] <=> Na+ [cytosol] + nicotinate [cytosol]
   Genes: slc5a8

3745. transport of creatine (cytosol to extracellular) (MAR04992)
   creatine [cytosol] <=> creatine [extracellular]
   Genes: slc6a8 or slc16a9a or slc16a9b
   Evidence: PMID 11165387, 12110547, 12145274, 15918910, 3896131, 9386672

3746. transport of creatine (cytosol to extracellular) (MAR08429)
   creatine [extracellular] + 2 Na+ [extracellular] => creatine [cytosol] + 2 Na+ [cytosol]
   Genes: slc6a8

3747. transport of creatine (cytosol to mitochondria) (MAR08428)
   creatine [cytosol] => creatine [mitochondria]

3748. transport of deoxyguanosine (cytosol to mitochondria) (MAR04997)
   deoxyguanosine [cytosol] => deoxyguanosine [mitochondria]
   Genes: slc29a1b or slc29a2
   Evidence: PMID 12006583, 16595656, 17187757, 3566277

3749. transport of histamine (cytosol to extracellular) (MAR04999)
   histamine [cytosol] <=> histamine [extracellular]
   Genes: slc22a2 or slc22a3
   Evidence: PMID 12883891

3750. S-Adenosyl-L-Methionine:Histamine N-Tele-Methyltransferase, Extracellular (MAR11777)
   histamine + SAM => H+ + N-methylhistamine + SAH  (extracellular)
   Genes: hnmt
   Evidence: PMID 12358773

3751. transport of cytidine (cytosol to extracellular) (MAR05003)
   cytidine [cytosol] <=> cytidine [extracellular]
   Genes: slc29a1b or slc29a2
   Evidence: PMID 12838422, 12006583, 14747464, 16595656, 17187757, 17279066, 7479738

3752. transport of cytidine (cytosol to extracellular) (MAR05038)
   cytidine [extracellular] + Na+ [extracellular] => cytidine [cytosol] + Na+ [cytosol]
   Genes: slc28a1
   Evidence: PMID 12856181, 10772724

3753. transport of cytidine (cytosol to lysosome) (MAR07722)
   cytidine [cytosol] <=> cytidine [lysosome]
   Genes: slc29a3

3754. transport of cytidine (cytosol to mitochondria) (MAR07723)
   cytidine [cytosol] <=> cytidine [mitochondria]
   Genes: slc29a1b

3755. transport of cytidine (cytosol to nucleus) (MAR08447)
   cytidine [cytosol] <=> cytidine [nucleus]

3756. transport of deoxyuridine (cytosol to extracellular) (MAR05008)
   deoxyuridine [cytosol] <=> deoxyuridine [extracellular]
   Genes: slc29a1b or slc29a2
   Evidence: PMID 12838422, 12006583, 14747464, 16595656, 17187757, 17279066, 7479738

3757. transport of deoxyuridine (cytosol to extracellular) (MAR06352)
   deoxyuridine [extracellular] + Na+ [extracellular] => deoxyuridine [cytosol] + Na+ [cytosol]
   Genes: slc28a1
   Evidence: PMID 12856181, 10772724

3758. transport of deoxyuridine (cytosol to nucleus) (MAR08868)
   deoxyuridine [cytosol] <=> deoxyuridine [nucleus]

3759. transport of spermine (cytosol to extracellular) (MAR05013)
   spermine [cytosol] <=> spermine [extracellular]
   Genes: slc22a2
   Evidence: PMID 1526979

3760. Spermine Transport via Proton Antiport (MAR11317)
   H+ [cytosol] + spermine [extracellular] <=> H+ [extracellular] + spermine [cytosol]
   Evidence: PMID 21749716

3761. transport of spermine (cytosol to peroxisome) (MAR06928)
   spermine [cytosol] <=> spermine [peroxisome]
   Genes: pxmp2
   Evidence: PMID 19352492
   Note: PXMP2 forms a non-selective pore in the peroxisomal membrane; Pxmp2-/- mice keep part of this permeability (PMID:19352492)

3762. transport of ascorbate (cytosol to extracellular) (MAR05021)
   ascorbate [extracellular] + Na+ [extracellular] => ascorbate [cytosol] + Na+ [cytosol]
   Genes: slc23a2 or slc23a1
   Evidence: PMID 14977409

3763. transport of ascorbate (cytosol to extracellular) (MAR08618)
   ascorbate [cytosol] <=> ascorbate [extracellular]

3764. transport of ascorbate (cytosol to extracellular) (MAR06275)
   ascorbate [extracellular] + 2 Na+ [extracellular] => ascorbate [cytosol] + 2 Na+ [cytosol]
   Genes: slc23a2 or slc23a1
   Evidence: PMID 12845532

3765. Transport of L-Ascorbate by Svct1 Or Svct2 Transporter (MAR06864)
   ascorbate [extracellular] + ATP [cytosol] + H2O [cytosol] + 2 Na+ [extracellular] => ADP [cytosol] + ascorbate [cytosol] + H+ [cytosol] + 2 Na+ [cytosol] + Pi [cytosol]
   Genes: slc23a2 or slc23a1
   Evidence: PMID 18094143, 11396616, 17222174
   Note: https://doi.org/10.1258/000456306775141713 chapter 19, page 395-398

3766. transport of uridine (cytosol to extracellular) (MAR05035)
   uridine [cytosol] <=> uridine [extracellular]
   Genes: slc29a1b or slc29a2
   Evidence: PMID 12838422, 12006583, 14747464, 16595656, 17187757, 17279066, 7479738

3767. transport of uridine (cytosol to extracellular) (MAR06351)
   Na+ [extracellular] + uridine [extracellular] => Na+ [cytosol] + uridine [cytosol]
   Genes: slc28a1
   Evidence: PMID 12856181, 10772724

3768. transport of uridine (cytosol to lysosome) (MAR07718)
   uridine [cytosol] <=> uridine [lysosome]
   Genes: slc29a3

3769. transport of uridine (cytosol to mitochondria) (MAR07719)
   uridine [cytosol] <=> uridine [mitochondria]
   Genes: slc29a1b

3770. transport of uridine (cytosol to nucleus) (MAR08862)
   uridine [cytosol] <=> uridine [nucleus]

3771. transport of deoxyadenosine (cytosol to extracellular) (MAR05039)
   deoxyadenosine [extracellular] + Na+ [extracellular] => deoxyadenosine [cytosol] + Na+ [cytosol]
   Genes: slc28a1
   Evidence: PMID 12856181, 10772724

3772. transport of deoxyadenosine (cytosol to extracellular) (MAR06367)
   deoxyadenosine [cytosol] <=> deoxyadenosine [extracellular]
   Genes: slc29a1b or slc29a2
   Evidence: PMID 12838422, 12006583, 14747464, 16595656, 17187757, 17279066, 7479738

3773. transport of deoxycytidine (cytosol to extracellular) (MAR05040)
   deoxycytidine [extracellular] + Na+ [extracellular] => deoxycytidine [cytosol] + Na+ [cytosol]
   Genes: slc28a1
   Evidence: PMID 12856181, 10772724

3774. transport of deoxycytidine (cytosol to extracellular) (MAR06368)
   deoxycytidine [cytosol] <=> deoxycytidine [extracellular]
   Genes: slc29a1b or slc29a2
   Evidence: PMID 12838422, 12006583, 14747464, 16595656, 17187757, 17279066, 7479738

3775. transport of deoxycytidine (cytosol to mitochondria) (MAR08475)
   deoxycytidine [cytosol] <=> deoxycytidine [mitochondria]
   Genes: slc29a1b or slc29a2
   Evidence: PMID 12838422, 12006583, 14747464, 16595656, 17187757, 17279066, 7479738

3776. transport of deoxycytidine (cytosol to nucleus) (MAR08476)
   deoxycytidine [cytosol] <=> deoxycytidine [nucleus]

3777. transport of deoxyguanosine (cytosol to extracellular) (MAR05041)
   deoxyguanosine [extracellular] + Na+ [extracellular] => deoxyguanosine [cytosol] + Na+ [cytosol]
   Genes: slc28a1
   Evidence: PMID 12856181, 10772724

3778. transport of deoxyguanosine (cytosol to extracellular) (MAR06366)
   deoxyguanosine [cytosol] <=> deoxyguanosine [extracellular]
   Genes: slc29a1b or slc29a2
   Evidence: PMID 12838422, 12006583, 14747464, 16595656, 17187757, 17279066, 7479738

3779. transport of Fe2+ (cytosol to mitochondria) (MAR05420)
   Fe2+ [cytosol] => Fe2+ [mitochondria]
   Genes: slc25a37 or slc25a28

3780. transport of N-acetylneuraminate (cytosol to nucleus) (MAR05424)
   N-acetylneuraminate [cytosol] <=> N-acetylneuraminate [nucleus]

3781. transport of Fe2+ (cytosol to extracellular) (MAR05987)
   Fe2+ [extracellular] + H+ [extracellular] => Fe2+ [cytosol] + H+ [cytosol]
   Genes: slc11a2 or slc40a1
   Evidence: PMID 14530970

3782. transport of Fe2+ (cytosol to extracellular) (MAR09197)
   Fe2+ [cytosol] => Fe2+ [extracellular]
   Genes: slc40a1

3783. transport of zinc (cytosol to extracellular) (MAR05989)
   H+ [extracellular] + zinc [extracellular] => H+ [cytosol] + zinc [cytosol]
   Genes: slc39a14 or slc11a2 or slc39a8 or slc39a5 or slc39a6 or slc39a3 or slc39a1 or slc39a4 or slc39a10
   Evidence: PMID 14530970

3784. transport of zinc (cytosol to extracellular) (MAR06370)
   zinc [cytosol] => zinc [extracellular]
   Genes: slc30a1a
   Evidence: PMID 12748859

3785. transport of zinc (cytosol to Golgi apparatus) (MAR09199)
   zinc [cytosol] => zinc [Golgi apparatus]
   Genes: slc30a6 or slc30a7

3786. transport of zinc (cytosol to endoplasmic reticulum) (MAR09200)
   zinc [cytosol] <=> zinc [endoplasmic reticulum]
   Genes: slc39a7

3787. transport of thiamin (cytosol to extracellular) (MAR06059)
   H+ [extracellular] + thiamin [extracellular] => H+ [cytosol] + thiamin [cytosol]
   Genes: slc19a2 or slc19a3a
   Evidence: PMID 14770311

3788. Transport of Thiamine (MAR07592)
   ATP [cytosol] + H2O [cytosol] + thiamin [cytosol] => ADP [cytosol] + H+ [cytosol] + Pi [cytosol] + thiamin [extracellular]
   Evidence: PMID 10964259, 8254515
   Note: https://doi.org/10.1258/000456306775141713 chapter 11, page 275

3789. Thiamine Transprot (Passive - Red Blood Cell) (MAR11320)
   thiamin [extracellular] <=> thiamin [cytosol]
   Evidence: PMID 21749716

3790. Thiamine Transport in via Proton Antiport (MAR11433)
   H+ [cytosol] + thiamin [extracellular] <=> H+ [extracellular] + thiamin [cytosol]
   Genes: slc19a2 or slc19a3a

3791. transport of noradrenaline (cytosol to extracellular) (MAR06241)
   noradrenaline [cytosol] <=> noradrenaline [extracellular]
   Genes: slc22a2 or slc22a3 or slc29a4a
   Evidence: PMID 12883891

3792. transport of noradrenaline (cytosol to extracellular) (MAR06242)
   2 Na+ [extracellular] + noradrenaline [extracellular] => 2 Na+ [cytosol] + noradrenaline [cytosol]
   Genes: slc6a2 or slc6a3

3793. transport of noradrenaline (cytosol to extracellular) (MAR07637)
   2 ATP [cytosol] + 2 H2O [cytosol] + 3 noradrenaline [cytosol] => 2 ADP [cytosol] + 2 H+ [cytosol] + 3 noradrenaline [extracellular] + 2 Pi [cytosol]
   Genes: slc18a2

3794. transport of noradrenaline (cytosol to extracellular) (MAR09615)
   Na+ [extracellular] + noradrenaline [extracellular] => Na+ [cytosol] + noradrenaline [cytosol]
   Genes: slc6a2 or slc6a3

3795. transport of serotonin (cytosol to extracellular) (MAR06243)
   serotonin [cytosol] <=> serotonin [extracellular]
   Genes: slc22a2 or slc22a3 or slc29a4a
   Evidence: PMID 12883891

3796. transport of serotonin (cytosol to extracellular) (MAR06244)
   2 K+ [cytosol] + 2 Na+ [extracellular] + serotonin [extracellular] => 2 K+ [extracellular] + 2 Na+ [cytosol] + serotonin [cytosol]
   Genes: slc6a4a

3797. Serotonin Transport by Ent4 (MAR09905)
   H+ [extracellular] + serotonin [extracellular] <=> H+ [cytosol] + serotonin [cytosol]
   Genes: slc29a4a

3798. transport of serotonin (cytosol to extracellular) (MAR09612)
   Na+ [extracellular] + serotonin [extracellular] => Na+ [cytosol] + serotonin [cytosol]

3799. transport of LTD4 (cytosol to extracellular) (MAR06251)
   LTD4 [cytosol] <=> LTD4 [extracellular]
   Evidence: PMID 12883891, 12856180, 11023036, 1554704, 18021224, 4553030, 793184, 8725559, 8781017, 12739169

3800. transport of reverse triiodthyronine (cytosol to extracellular) (MAR06257)
   reverse triiodthyronine [cytosol] <=> reverse triiodthyronine [extracellular]
   Genes: slco4a1 or slco1d1 or slco1e1 or slco1c1
   Evidence: PMID 12883891, 12856180, 11023036, 1554704, 18021224, 4553030, 793184, 8725559, 8781017, 12739169

3801. transport of deoxyinosine (cytosol to extracellular) (MAR06354)
   deoxyinosine [extracellular] + Na+ [extracellular] => deoxyinosine [cytosol] + Na+ [cytosol]
   Genes: slc28a1
   Evidence: PMID 12856181, 10772724

3802. transport of deoxyinosine (cytosol to extracellular) (MAR06369)
   deoxyinosine [cytosol] => deoxyinosine [extracellular]
   Genes: slc29a1b or slc29a2
   Evidence: PMID 12838422, 12006583, 14747464, 16595656, 17187757, 17279066, 7479738

3803. transport of sulfotaurolithocholate (cytosol to extracellular) (MAR06392)
   ATP [cytosol] + H2O [cytosol] + sulfotaurolithocholate [cytosol] => ADP [cytosol] + H+ [cytosol] + Pi [cytosol] + sulfotaurolithocholate [extracellular]
   Genes: abcc1
   Evidence: PMID 17404808

3804. Release of B12 by SIMPle Diffusion (MAR06873)
   cobamide-coenzyme [cytosol] => cobamide-coenzyme [extracellular]
   Note: https://books.google.se/books/about/Advanced_Nutrition_and_Human_Metabolism.html?id=6CBrPX8oIX8C Sareen S. Gropper, Jack L. Smith, James L. Groff (2009) Advanced nutrition and human metabolism, Wadsworth cengage learning, 5th edition, page 359-360.

3805. Transport of Adenosylcobalamin into the Intestine (MAR06884)
   cobamide-coenzyme [extracellular] => cobamide-coenzyme [cytosol]
   Genes: cubn and amn
   Evidence: PMID 19832808
   Note: Janos Zempleni, Robert B. Rucker, Donald B. McCormick, John W. Suttie (2007) Handbook of vitamins, CRC press, chapter 13, page 418-422

3806. Transport of Glycylproline by the Apical Pept1 Amino Acid Transporters (MAR06913)
   H+ [extracellular] + Glycylproline [extracellular] => H+ [cytosol] + Glycylproline [cytosol]
   Genes: slc15a1a or slc15a1b
   Evidence: PMID 7858848, 14965252, 14977407, 10330047

3807. Transport of Glycylproline (MAR10486)
   Glycylproline [cytosol] <=> Glycylproline [extracellular]
   Evidence: PMID 24870542

3808. transport of nitrite (cytosol to extracellular) (MAR06991)
   nitrite [cytosol] <=> nitrite [extracellular]

3809. Nitrite Dioxide Transport, Assumed Diffusion (MAR12088)
   H+ [extracellular] + nitrite [extracellular] <=> H+ [cytosol] + nitrite [cytosol]

3810. Transport of Leucylleucine by the Apical Pept1 Amino Acid Transporters (MAR07150)
   H+ [extracellular] + Leucylleucine [extracellular] => H+ [cytosol] + Leucylleucine [cytosol]
   Genes: slc15a1a or slc15a1b
   Evidence: PMID 7858848, 14965252, 14977407, 10330047

3811. Transport of Leucylleucine, Reversible (MAR10485)
   Leucylleucine [cytosol] <=> Leucylleucine [extracellular]
   Evidence: PMID 24870542

3812. Transport of Prolylglycine by the Apical Pept1 Amino Acid Transporters (MAR07192)
   H+ [extracellular] + L-Prolinylglycine [extracellular] => H+ [cytosol] + L-Prolinylglycine [cytosol]
   Genes: slc15a1a or slc15a1b
   Evidence: PMID 7858848, 14965252, 14977407, 10330047

3813. Transport of Prolylglycine (MAR10487)
   L-Prolinylglycine [cytosol] <=> L-Prolinylglycine [extracellular]
   Evidence: PMID 24870542

3814. transport of N-acetylneuraminate (cytosol to lysosome) (MAR07196)
   H+ [cytosol] + N-acetylneuraminate [cytosol] <=> H+ [lysosome] + N-acetylneuraminate [lysosome]
   Genes: slc17a5

3815. transport of histamine (cytosol to extracellular) (MAR07633)
   2 ATP [cytosol] + 2 H2O [cytosol] + 3 histamine [cytosol] => 2 ADP [cytosol] + 2 H+ [cytosol] + 3 histamine [extracellular] + 2 Pi [cytosol]
   Genes: slc18a2

3816. transport of D-aspartate (cytosol to extracellular) (MAR07639)
   D-aspartate [extracellular] + H+ [extracellular] + K+ [cytosol] + 3 Na+ [extracellular] => D-aspartate [cytosol] + H+ [cytosol] + K+ [extracellular] + 3 Na+ [cytosol]
   Genes: slc1a3a or slc1a6 or slc1a1 or slc1a2b or slc1a7a or slc1a7b

3817. transport of D-aspartate (cytosol to peroxisome) (MAR07640)
   D-aspartate [cytosol] <=> D-aspartate [peroxisome]
   Genes: pxmp2
   Evidence: PMID 19352492
   Note: PXMP2 forms a non-selective pore in the peroxisomal membrane; Pxmp2-/- mice keep part of this permeability (PMID:19352492)

3818. D-Aspartate Transport, Extracellular (MAR07809)
   D-aspartate [cytosol] <=> D-aspartate [extracellular]
   Note: D-aspartate may exit by diffusion or require specific transporters.

3819. Transport of Vitamin K into Lymph (MAR07659)
   phylloquinone [cytosol] => phylloquinone [extracellular]
   Evidence: PMID 18841274

3820. transport of phylloquinone (cytosol to extracellular) (MAR08923)
   ATP [cytosol] + H2O [cytosol] + phylloquinone [extracellular] => ADP [cytosol] + H+ [cytosol] + phylloquinone [cytosol] + Pi [cytosol]

3821. transport of calcitriol (cytosol to nucleus) (MAR07750)
   calcitriol [cytosol] <=> calcitriol [nucleus]
   Evidence: PMID 16374421

3822. transport of LTD4 (cytosol to endoplasmic reticulum) (MAR08553)
   LTD4 [cytosol] <=> LTD4 [endoplasmic reticulum]

3823. transport of leukotriene A4 (cytosol to endoplasmic reticulum) (MAR08914)
   leukotriene A4 [cytosol] <=> leukotriene A4 [endoplasmic reticulum]

3824. transport of leukotriene B4 (cytosol to endoplasmic reticulum) (MAR08915)
   leukotriene B4 [cytosol] <=> leukotriene B4 [endoplasmic reticulum]

3825. transport of D-proline (cytosol to lysosome) (MAR08928)
   D-proline [cytosol] + H+ [cytosol] <=> D-proline [lysosome] + H+ [lysosome]
   Genes: slc36a1

3826. transport of D-proline (cytosol to extracellular) (MAR08929)
   D-proline [extracellular] + H+ [extracellular] => D-proline [cytosol] + H+ [cytosol]
   Genes: slc36a1

3827. D-Proline Transport, Extracellular (MAR08988)
   D-proline [cytosol] <=> D-proline [extracellular]
   Note: added during gap-filling. Diffusion into the blood is assumed.

3828. transport of etiocholanolone (cytosol to endoplasmic reticulum) (MAR09177)
   etiocholanolone [cytosol] <=> etiocholanolone [endoplasmic reticulum]

3829. Transport of 3Alpha-Hydroxy-5Beta-Androstan-17-One, Endoplasmatic Reticulum (MAR11853)
   ATP [cytosol] + etiocholanolone [endoplasmic reticulum] + H2O [cytosol] => ADP [cytosol] + etiocholanolone [cytosol] + H+ [cytosol] + Pi [cytosol]
   Evidence: PMID 15290871

3830. transport of etiocholanolone (cytosol to extracellular) (MAR09178)
   etiocholanolone [cytosol] <=> etiocholanolone [extracellular]

3831. Transport of 3Alpha-Hydroxy-5Beta-Androstan-17-One, Extracellular (MAR11759)
   ATP [cytosol] + etiocholanolone [cytosol] + H2O [cytosol] => ADP [cytosol] + etiocholanolone [extracellular] + H+ [cytosol] + Pi [cytosol]
   Genes: abcb4
   Evidence: PMID 15290871

3832. transport of D-ornithine (cytosol to peroxisome) (MAR09179)
   D-ornithine [cytosol] <=> D-ornithine [peroxisome]
   Genes: pxmp2
   Evidence: PMID 19352492
   Note: PXMP2 forms a non-selective pore in the peroxisomal membrane; Pxmp2-/- mice keep part of this permeability (PMID:19352492)

3833. Transport of Ornithine, Peroxisomal (MAR11843)
   D-ornithine [peroxisome] + H+ [cytosol] <=> D-ornithine [cytosol] + H+ [peroxisome]
   Evidence: PMID 12807890

3834. transport of D-ornithine (cytosol to extracellular) (MAR09180)
   D-ornithine [cytosol] <=> D-ornithine [extracellular]

3835. Transport of Ornithine, Extracellular Space (MAR11844)
   D-ornithine [cytosol] + H+ [extracellular] <=> D-ornithine [extracellular] + H+ [cytosol]
   Evidence: PMID 12807890

3836. transport of creatinine (cytosol to extracellular) (MAR09195)
   creatinine [cytosol] <=> creatinine [extracellular]
   Genes: slc22a2

3837. transport of creatinine (cytosol to extracellular) (MAR09619)
   creatinine [extracellular] + H+ [extracellular] => creatinine [cytosol] + H+ [cytosol]
   Genes: slc47a2.2 or slc47a3 or slc47a4

3838. transport of guanidine (cytosol to extracellular) (MAR09581)
   guanidine [cytosol] <=> guanidine [extracellular]
   Genes: slc22a3 or slc22a2

3839. transport of guanidine (cytosol to extracellular) (MAR09582)
   guanidine [extracellular] + H+ [extracellular] => guanidine [cytosol] + H+ [cytosol]
   Genes: slc47a2.2 or slc47a3 or slc47a4

3840. transport of metformin (cytosol to extracellular) (MAR09583)
   metformin [cytosol] <=> metformin [extracellular]
   Genes: slc22a2

3841. transport of metformin (cytosol to extracellular) (MAR09584)
   H+ [extracellular] + metformin [extracellular] => H+ [cytosol] + metformin [cytosol]
   Genes: slc47a2.2 or slc47a3 or slc47a4

3842. Vitamin Transport by ABCa4 (MAR09903)
   ATP [cytosol] + H2O [cytosol] + retinal [extracellular] => ADP [cytosol] + H+ [cytosol] + Pi [cytosol] + retinal [cytosol]
   Genes: abca4a

3843. Transport of Retinal (MAR10483)
   retinal [cytosol] <=> retinal [extracellular]
   Evidence: PMID 24870542

3844. Transport of 6Z,9Z-Octadecadienoylcarnitine (MAR09914)
   (6Z,9Z)-octadecadienoylcarnitine [cytosol] + Na+ [cytosol] => (6Z,9Z)-octadecadienoylcarnitine [extracellular] + Na+ [extracellular]
   Genes: slc22a21

3845. Transport of 6Z,9Z-Octadecadienoylcarnitine (MAR11272)
   (6Z,9Z)-octadecadienoylcarnitine [extracellular] <=> (6Z,9Z)-octadecadienoylcarnitine [cytosol]

3846. Transport of L-Oleoylcarnitine (MAR09915)
   Na+ [cytosol] + octadecenoylcarnitine(5) [cytosol] => Na+ [extracellular] + octadecenoylcarnitine(5) [extracellular]
   Genes: slc22a21

3847. Transport of L-Oleoylcarnitine (MAR11274)
   octadecenoylcarnitine(5) [extracellular] <=> octadecenoylcarnitine(5) [cytosol]

3848. Transport of O-Octadecanoyl-R-Carnitine (MAR09916)
   Na+ [cytosol] + stearoylcarnitine [cytosol] => Na+ [extracellular] + stearoylcarnitine [extracellular]
   Genes: slc22a21

3849. Transport of O-Octadecanoyl-R-Carnitine (MAR11277)
   stearoylcarnitine [extracellular] <=> stearoylcarnitine [cytosol]

3850. Transport of Palmitoleoyl-Carnitine (MAR09918)
   Na+ [cytosol] + palmitoleoyl-carnitine [cytosol] => Na+ [extracellular] + palmitoleoyl-carnitine [extracellular]
   Genes: slc22a21

3851. Transport of Palmitoleoyl-Carnitine (MAR11270)
   palmitoleoyl-carnitine [extracellular] <=> palmitoleoyl-carnitine [cytosol]

3852. Transport of Tetradecanoyl Carnitine, Sodium Symport (MAR09961), EC 3.1.1.4
   Na+ [cytosol] + tetradecenoylcarnitine(5) [cytosol] <=> Na+ [extracellular] + tetradecenoylcarnitine(5) [extracellular]

3853. Transport of Tetradecanoyl Carnitine (MAR11280)
   tetradecenoylcarnitine(5) [extracellular] <=> tetradecenoylcarnitine(5) [cytosol]
   Evidence: PMID 19720082

3854. Transport of 12-Hydroperoxyeicosa-5, 8, 10, 14-Tetraenoate, by FATP (MAR09962), EC 3.1.1.4
   12(S)-HPETE [cytosol] + ATP [cytosol] + H2O [cytosol] => 12(S)-HPETE [extracellular] + ADP [cytosol] + H+ [cytosol] + Pi [cytosol]
   Evidence: PMID 9831619, 5555776, 23104810

3855. Transport of 12-Hydroperoxyeicosa-5, 8, 10, 14-Tetraenoate, by Diffusion (MAR11569)
   12(S)-HPETE [extracellular] => 12(S)-HPETE [cytosol]
   Evidence: PMID 17494091, 17164132, 8593700

3856. Transport of 15(S)-HPETE, Active Transport (MAR09963), EC 3.1.1.4
   15(S)-HPETE [cytosol] + ATP [cytosol] + H2O [cytosol] => 15(S)-HPETE [extracellular] + ADP [cytosol] + H+ [cytosol] + Pi [cytosol]
   Evidence: PMID 23104810